# Glutathione metabolism - Desulfovibrio legallii GTC18478
KEGG pathway dlg00480
Organism: Desulfovibrio legallii GTC18478
Projected from a reference pathway through KEGG orthologs, so not all of it need apply to this organism.
Only part of this genome's gene assignments is listed here.
Class: Metabolism > Metabolism of other amino acids

[Reactions]
  NADP+ => NADPH. Isocitrate + NADP+ <=> 2-Oxoglutarate + CO2 + NADPH + H+ (R00267, EC 1.1.1.42). Catalysed by isocitrate dehydrogenase: icd (GTC18478_07960).
